Organism: Glycine soja
Source: PlantRegMap (part 2 of 2)
Method: promoter motif matches that lie in conserved elements or pass the FunTFBS conservation filter

Targets with a motif in a conserved element, continued:
glysoja_013845, glysoja_013846, glysoja_013865, glysoja_013889, glysoja_013905, glysoja_013942, glysoja_013954, glysoja_013970, glysoja_013980, glysoja_014020, glysoja_014040, glysoja_014047, glysoja_014080, glysoja_014104, glysoja_014122, glysoja_014136, glysoja_014139, glysoja_014177, glysoja_014189, glysoja_014236, glysoja_014249, glysoja_014269, glysoja_014281, glysoja_014328, glysoja_014334,
glysoja_014360, glysoja_014373, glysoja_014374, glysoja_014378, glysoja_014399, glysoja_014404, glysoja_014445, glysoja_014454, glysoja_014464, glysoja_014495, glysoja_014510, glysoja_014515, glysoja_014545, glysoja_014546, glysoja_014624, glysoja_014635, glysoja_014638, glysoja_014658, glysoja_014699, glysoja_014701, glysoja_014845, glysoja_014858, glysoja_014882, glysoja_014883, glysoja_014924,
glysoja_014929, glysoja_014942, glysoja_014992, glysoja_015023, glysoja_015080, glysoja_015091, glysoja_015092, glysoja_015104, glysoja_015125, glysoja_015129, glysoja_015140, glysoja_015145, glysoja_015178, glysoja_015183, glysoja_015217, glysoja_015222, glysoja_015226, glysoja_015249, glysoja_015285, glysoja_015291, glysoja_015309, glysoja_015322, glysoja_015342, glysoja_015347, glysoja_015368,
glysoja_015426, glysoja_015433, glysoja_015448, glysoja_015450, glysoja_015461, glysoja_015470, glysoja_015498, glysoja_015521, glysoja_015522, glysoja_015539, glysoja_015542, glysoja_015561, glysoja_015563, glysoja_015573, glysoja_015575, glysoja_015579, glysoja_015586, glysoja_015594, glysoja_015632, glysoja_015641, glysoja_015666, glysoja_015686, glysoja_015699, glysoja_015701, glysoja_015702,
glysoja_015743, glysoja_015820, glysoja_015938, glysoja_015947, glysoja_015993, glysoja_016027, glysoja_016036, glysoja_016074, glysoja_016094, glysoja_016097, glysoja_016132, glysoja_016153, glysoja_016159, glysoja_016176, glysoja_016194, glysoja_016217, glysoja_016227, glysoja_016231, glysoja_016234, glysoja_016263, glysoja_016311, glysoja_016319, glysoja_016330, glysoja_016333, glysoja_016335,
glysoja_016346, glysoja_016374, glysoja_016395, glysoja_016408, glysoja_016418, glysoja_016436, glysoja_016462, glysoja_016471, glysoja_016571, glysoja_016594, glysoja_016643, glysoja_016670, glysoja_016676, glysoja_016690, glysoja_016702, glysoja_016743, glysoja_016774, glysoja_016777, glysoja_016826, glysoja_016852, glysoja_016876, glysoja_016888, glysoja_016921, glysoja_016980, glysoja_016999,
glysoja_017026, glysoja_017047, glysoja_017127, glysoja_017143, glysoja_017144, glysoja_017194, glysoja_017197, glysoja_017248, glysoja_017265, glysoja_017293, glysoja_017306, glysoja_017327, glysoja_017420, glysoja_017446, glysoja_017449, glysoja_017466, glysoja_017507, glysoja_017533, glysoja_017543, glysoja_017562, glysoja_017586, glysoja_017602, glysoja_017622, glysoja_017645, glysoja_017646,
glysoja_017669, glysoja_017698, glysoja_017702, glysoja_017727, glysoja_017730, glysoja_017743, glysoja_017746, glysoja_017787, glysoja_017792, glysoja_017818, glysoja_017840, glysoja_017853, glysoja_017860, glysoja_017876, glysoja_017890, glysoja_017919, glysoja_017927, glysoja_017940, glysoja_017947, glysoja_017948, glysoja_017951, glysoja_017960, glysoja_017974, glysoja_018019, glysoja_018022,
glysoja_018028, glysoja_018053, glysoja_018070, glysoja_018077, glysoja_018081, glysoja_018083, glysoja_018138, glysoja_018201, glysoja_018208, glysoja_018250, glysoja_018265, glysoja_018338, glysoja_018347, glysoja_018372, glysoja_018387, glysoja_018507, glysoja_018517, glysoja_018548, glysoja_018552, glysoja_018598, glysoja_018600, glysoja_018604, glysoja_018653, glysoja_018710, glysoja_018752,
glysoja_018795, glysoja_018804, glysoja_018805, glysoja_018820, glysoja_018834, glysoja_018876, glysoja_018878, glysoja_018887, glysoja_018900, glysoja_018944, glysoja_018985, glysoja_018998, glysoja_019000, glysoja_019048, glysoja_019099, glysoja_019110, glysoja_019125, glysoja_019180, glysoja_019192, glysoja_019198, glysoja_019214, glysoja_019257, glysoja_019262, glysoja_019278, glysoja_019296,
glysoja_019356, glysoja_019366, glysoja_019369, glysoja_019379, glysoja_019391, glysoja_019407, glysoja_019421, glysoja_019469, glysoja_019478, glysoja_019479, glysoja_019487, glysoja_019505, glysoja_019510, glysoja_019525, glysoja_019543, glysoja_019568, glysoja_019581, glysoja_019605, glysoja_019608, glysoja_019619, glysoja_019637, glysoja_019638, glysoja_019654, glysoja_019685, glysoja_019715,
glysoja_019724, glysoja_019730, glysoja_019734, glysoja_019756, glysoja_019759, glysoja_019773, glysoja_019898, glysoja_019989, glysoja_020013, glysoja_020028, glysoja_020035, glysoja_020048, glysoja_020053, glysoja_020071, glysoja_020093, glysoja_020103, glysoja_020152, glysoja_020157, glysoja_020158, glysoja_020164, glysoja_020187, glysoja_020195, glysoja_020198, glysoja_020202, glysoja_020208,
glysoja_020216, glysoja_020221, glysoja_020230, glysoja_020310, glysoja_020322, glysoja_020323, glysoja_020361, glysoja_020369, glysoja_020382, glysoja_020426, glysoja_020430, glysoja_020457, glysoja_020459, glysoja_020475, glysoja_020515, glysoja_020547, glysoja_020599, glysoja_020621, glysoja_020629, glysoja_020647, glysoja_020648, glysoja_020664, glysoja_020668, glysoja_020671, glysoja_020673,
glysoja_020708, glysoja_020718, glysoja_020738, glysoja_020783, glysoja_020837, glysoja_020858, glysoja_020861, glysoja_020871, glysoja_020872, glysoja_020890, glysoja_020931, glysoja_020933, glysoja_020967, glysoja_021005, glysoja_021076, glysoja_021095, glysoja_021133, glysoja_021146, glysoja_021152, glysoja_021164, glysoja_021185, glysoja_021196, glysoja_021264, glysoja_021292, glysoja_021313,
glysoja_021333, glysoja_021343, glysoja_021352, glysoja_021460, glysoja_021492, glysoja_021534, glysoja_021579, glysoja_021637, glysoja_021650, glysoja_021664, glysoja_021673, glysoja_021674, glysoja_021717, glysoja_021766, glysoja_021773, glysoja_021775, glysoja_021859, glysoja_021864, glysoja_021865, glysoja_021886, glysoja_021890, glysoja_021925, glysoja_021931, glysoja_021985, glysoja_021987,
glysoja_021996, glysoja_022029, glysoja_022053, glysoja_022086, glysoja_022094, glysoja_022100, glysoja_022113, glysoja_022135, glysoja_022206, glysoja_022236, glysoja_022283, glysoja_022286, glysoja_022296, glysoja_022303, glysoja_022337, glysoja_022370, glysoja_022374, glysoja_022397, glysoja_022430, glysoja_022447, glysoja_022464, glysoja_022477, glysoja_022478, glysoja_022484, glysoja_022580,
glysoja_022584, glysoja_022588, glysoja_022590, glysoja_022637, glysoja_022638, glysoja_022676, glysoja_022706, glysoja_022746, glysoja_022763, glysoja_022788, glysoja_022884, glysoja_022889, glysoja_022942, glysoja_022994, glysoja_023003, glysoja_023015, glysoja_023039, glysoja_023102, glysoja_023104, glysoja_023180, glysoja_023190, glysoja_023215, glysoja_023225, glysoja_023246, glysoja_023287,
glysoja_023290, glysoja_023304, glysoja_023333, glysoja_023342, glysoja_023345, glysoja_023361, glysoja_023368, glysoja_023375, glysoja_023413, glysoja_023414, glysoja_023418, glysoja_023451, glysoja_023467, glysoja_023479, glysoja_023488, glysoja_023501, glysoja_023526, glysoja_023551, glysoja_023574, glysoja_023607, glysoja_023660, glysoja_023682, glysoja_023708, glysoja_023744, glysoja_023758,
glysoja_023770, glysoja_023814, glysoja_023944, glysoja_023953, glysoja_023960, glysoja_023965, glysoja_023971, glysoja_024010, glysoja_024035, glysoja_024038, glysoja_024062, glysoja_024068, glysoja_024085, glysoja_024161, glysoja_024205, glysoja_024213, glysoja_024234, glysoja_024240, glysoja_024253, glysoja_024269, glysoja_024335, glysoja_024336, glysoja_024342, glysoja_024367, glysoja_024384,
glysoja_024436, glysoja_024440, glysoja_024448, glysoja_024455, glysoja_024485, glysoja_024504, glysoja_024534, glysoja_024535, glysoja_024567, glysoja_024574, glysoja_024583, glysoja_024600, glysoja_024601, glysoja_024606, glysoja_024650, glysoja_024665, glysoja_024668, glysoja_024691, glysoja_024692, glysoja_024728, glysoja_024848, glysoja_024849, glysoja_024874, glysoja_024883, glysoja_024910,
glysoja_024917, glysoja_024932, glysoja_025001, glysoja_025011, glysoja_025016, glysoja_025056, glysoja_025215, glysoja_025224, glysoja_025240, glysoja_025241, glysoja_025257, glysoja_025263, glysoja_025273, glysoja_025276, glysoja_025277, glysoja_025279, glysoja_025304, glysoja_025310, glysoja_025316, glysoja_025321, glysoja_025374, glysoja_025376, glysoja_025417, glysoja_025420, glysoja_025473,
glysoja_025493, glysoja_025501, glysoja_025503, glysoja_025505, glysoja_025510, glysoja_025524, glysoja_025529, glysoja_025532, glysoja_025543, glysoja_025557, glysoja_025568, glysoja_025600, glysoja_025619, glysoja_025664, glysoja_025683, glysoja_025698, glysoja_025699, glysoja_025729, glysoja_025751, glysoja_025779, glysoja_025816, glysoja_025860, glysoja_025869, glysoja_025874, glysoja_025893,
glysoja_025898, glysoja_025901, glysoja_025903, glysoja_025909, glysoja_025948, glysoja_025949, glysoja_025981, glysoja_026009, glysoja_026023, glysoja_026024, glysoja_026095, glysoja_026137, glysoja_026138, glysoja_026167, glysoja_026168, glysoja_026214, glysoja_026243, glysoja_026270, glysoja_026289, glysoja_026308, glysoja_026324, glysoja_026347, glysoja_026403, glysoja_026511, glysoja_026538,
glysoja_026553, glysoja_026554, glysoja_026562, glysoja_026573, glysoja_026587, glysoja_026612, glysoja_026663, glysoja_026684, glysoja_026692, glysoja_026694, glysoja_026696, glysoja_026697, glysoja_026699, glysoja_026722, glysoja_026743, glysoja_026753, glysoja_026784, glysoja_026806, glysoja_026822, glysoja_026866, glysoja_026899, glysoja_026919, glysoja_026924, glysoja_026933, glysoja_026994,
glysoja_027009, glysoja_027016, glysoja_027043, glysoja_027050, glysoja_027115, glysoja_027117, glysoja_027131, glysoja_027146, glysoja_027160, glysoja_027288, glysoja_027358, glysoja_027359, glysoja_027360, glysoja_027372, glysoja_027427, glysoja_027459, glysoja_027490, glysoja_027514, glysoja_027532, glysoja_027533, glysoja_027571, glysoja_027575, glysoja_027584, glysoja_027603, glysoja_027620,
glysoja_027641, glysoja_027672, glysoja_027682, glysoja_027722, glysoja_027729, glysoja_027733, glysoja_027739, glysoja_027761, glysoja_027770, glysoja_027794, glysoja_027932, glysoja_028034, glysoja_028112, glysoja_028121, glysoja_028162, glysoja_028179, glysoja_028196, glysoja_028202, glysoja_028212, glysoja_028229, glysoja_028240, glysoja_028290, glysoja_028307, glysoja_028350, glysoja_028351,
glysoja_028371, glysoja_028402, glysoja_028443, glysoja_028481, glysoja_028571, glysoja_028579, glysoja_028629, glysoja_028743, glysoja_028765, glysoja_028773, glysoja_028816, glysoja_028823, glysoja_028940, glysoja_028956, glysoja_028967, glysoja_028986, glysoja_028992, glysoja_028996, glysoja_029002, glysoja_029014, glysoja_029108, glysoja_029207, glysoja_029216, glysoja_029218, glysoja_029227,
glysoja_029249, glysoja_029259, glysoja_029290, glysoja_029303, glysoja_029305, glysoja_029314, glysoja_029329, glysoja_029391, glysoja_029440, glysoja_029461, glysoja_029481, glysoja_029483, glysoja_029602, glysoja_029605, glysoja_029611, glysoja_029654, glysoja_029670, glysoja_029672, glysoja_029676, glysoja_029690, glysoja_029743, glysoja_029746, glysoja_029797, glysoja_029809, glysoja_029818,
glysoja_029841, glysoja_029863, glysoja_029878, glysoja_029887, glysoja_029903, glysoja_029905, glysoja_029945, glysoja_029946, glysoja_029957, glysoja_029975, glysoja_029981, glysoja_030044, glysoja_030048, glysoja_030088, glysoja_030090, glysoja_030108, glysoja_030131, glysoja_030189, glysoja_030197, glysoja_030203, glysoja_030224, glysoja_030274, glysoja_030275, glysoja_030286, glysoja_030389,
glysoja_030405, glysoja_030407, glysoja_030441, glysoja_030489, glysoja_030492, glysoja_030493, glysoja_030512, glysoja_030529, glysoja_030538, glysoja_030541, glysoja_030554, glysoja_030555, glysoja_030558, glysoja_030579, glysoja_030664, glysoja_030668, glysoja_030766, glysoja_030837, glysoja_030858, glysoja_030860, glysoja_030869, glysoja_030904, glysoja_030908, glysoja_030929, glysoja_030930,
glysoja_030943, glysoja_030985, glysoja_031030, glysoja_031039, glysoja_031121, glysoja_031265, glysoja_031267, glysoja_031309, glysoja_031349, glysoja_031350, glysoja_031354, glysoja_031391, glysoja_031408, glysoja_031425, glysoja_031557, glysoja_031560, glysoja_031563, glysoja_031572, glysoja_031600, glysoja_031641, glysoja_031714, glysoja_031737, glysoja_031748, glysoja_031798, glysoja_031801,
glysoja_031855, glysoja_031924, glysoja_031932, glysoja_031992, glysoja_032008, glysoja_032009, glysoja_032016, glysoja_032040, glysoja_032067, glysoja_032068, glysoja_032093, glysoja_032113, glysoja_032147, glysoja_032175, glysoja_032213, glysoja_032250, glysoja_032283, glysoja_032307, glysoja_032342, glysoja_032385, glysoja_032398, glysoja_032403, glysoja_032404, glysoja_032440, glysoja_032453,
glysoja_032509, glysoja_032524, glysoja_032532, glysoja_032540, glysoja_032578, glysoja_032593, glysoja_032612, glysoja_032663, glysoja_032676, glysoja_032688, glysoja_032726, glysoja_032751, glysoja_032754, glysoja_032813, glysoja_032816, glysoja_032853, glysoja_032864, glysoja_032886, glysoja_032901, glysoja_032930, glysoja_032945, glysoja_032965, glysoja_033002, glysoja_033016, glysoja_033044,
glysoja_033094, glysoja_033201, glysoja_033209, glysoja_033212, glysoja_033245, glysoja_033249, glysoja_033273, glysoja_033300, glysoja_033308, glysoja_033343, glysoja_033345, glysoja_033379, glysoja_033407, glysoja_033433, glysoja_033488, glysoja_033498, glysoja_033524, glysoja_033588, glysoja_033596, glysoja_033610, glysoja_033641, glysoja_033764, glysoja_033799, glysoja_033844, glysoja_033878,
glysoja_033881, glysoja_033922, glysoja_033952, glysoja_034002, glysoja_034028, glysoja_034063, glysoja_034066, glysoja_034104, glysoja_034157, glysoja_034174, glysoja_034175, glysoja_034176, glysoja_034191, glysoja_034222, glysoja_034236, glysoja_034239, glysoja_034244, glysoja_034269, glysoja_034338, glysoja_034339, glysoja_034428, glysoja_034431, glysoja_034446, glysoja_034480, glysoja_034528,
glysoja_034546, glysoja_034550, glysoja_034558, glysoja_034574, glysoja_034633, glysoja_034644, glysoja_034678, glysoja_034688, glysoja_034734, glysoja_034744, glysoja_034746, glysoja_034753, glysoja_034765, glysoja_034774, glysoja_034779, glysoja_034806, glysoja_034818, glysoja_034829, glysoja_034845, glysoja_034851, glysoja_034886, glysoja_034900, glysoja_034907, glysoja_034972, glysoja_034981,
glysoja_034995, glysoja_035027, glysoja_035048, glysoja_035084, glysoja_035122, glysoja_035135, glysoja_035142, glysoja_035145, glysoja_035164, glysoja_035255, glysoja_035266, glysoja_035270, glysoja_035272, glysoja_035308, glysoja_035396, glysoja_035401, glysoja_035452, glysoja_035523, glysoja_035525, glysoja_035534, glysoja_035554, glysoja_035581, glysoja_035588, glysoja_035745, glysoja_035749,
glysoja_035781, glysoja_035823, glysoja_035847, glysoja_035849, glysoja_035861, glysoja_035863, glysoja_035865, glysoja_035900, glysoja_035922, glysoja_035929, glysoja_035935, glysoja_036007, glysoja_036035, glysoja_036054, glysoja_036059, glysoja_036079, glysoja_036082, glysoja_036109, glysoja_036120, glysoja_036123, glysoja_036133, glysoja_036155, glysoja_036158, glysoja_036208, glysoja_036246,
glysoja_036322, glysoja_036332, glysoja_036366, glysoja_036412, glysoja_036413, glysoja_036495, glysoja_036516, glysoja_036598, glysoja_036639, glysoja_036747, glysoja_036818, glysoja_036840, glysoja_036842, glysoja_036849, glysoja_036877, glysoja_036880, glysoja_036886, glysoja_036887, glysoja_036893, glysoja_036917, glysoja_036938, glysoja_036989, glysoja_037005, glysoja_037006, glysoja_037014,
glysoja_037015, glysoja_037017, glysoja_037020, glysoja_037063, glysoja_037067, glysoja_037075, glysoja_037183, glysoja_037327, glysoja_037377, glysoja_037397, glysoja_037497, glysoja_037519, glysoja_037537, glysoja_037572, glysoja_037586, glysoja_037608, glysoja_037655, glysoja_037676, glysoja_037701, glysoja_037714, glysoja_037723, glysoja_037724, glysoja_037766, glysoja_037770, glysoja_037793,
glysoja_037824, glysoja_037856, glysoja_037874, glysoja_037888, glysoja_037951, glysoja_038063, glysoja_038120, glysoja_038147, glysoja_038174, glysoja_038180, glysoja_038181, glysoja_038183, glysoja_038200, glysoja_038229, glysoja_038239, glysoja_038247, glysoja_038266, glysoja_038268, glysoja_038285, glysoja_038301, glysoja_038401, glysoja_038455, glysoja_038490, glysoja_038499, glysoja_038529,
glysoja_038542, glysoja_038662, glysoja_038693, glysoja_038705, glysoja_038710, glysoja_038754, glysoja_038804, glysoja_038830, glysoja_038840, glysoja_038891, glysoja_038906, glysoja_038937, glysoja_038942, glysoja_038981, glysoja_039108, glysoja_039123, glysoja_039126, glysoja_039148, glysoja_039200, glysoja_039281, glysoja_039380, glysoja_039437, glysoja_039488, glysoja_039519, glysoja_039569,
glysoja_039575, glysoja_039588, glysoja_039661, glysoja_039668, glysoja_039765, glysoja_039794, glysoja_039814, glysoja_039845, glysoja_039876, glysoja_039878, glysoja_039912, glysoja_039913, glysoja_039915, glysoja_039945, glysoja_039948, glysoja_040064, glysoja_040071, glysoja_040096, glysoja_040097, glysoja_040132, glysoja_040157, glysoja_040160, glysoja_040161, glysoja_040165, glysoja_040193,
glysoja_040287, glysoja_040305, glysoja_040341, glysoja_040396, glysoja_040413, glysoja_040486, glysoja_040650, glysoja_040664, glysoja_040698, glysoja_040780, glysoja_040798, glysoja_040878, glysoja_040962, glysoja_040977, glysoja_041001, glysoja_041055, glysoja_041113, glysoja_041115, glysoja_041165, glysoja_041169, glysoja_041184, glysoja_041229, glysoja_041241, glysoja_041243, glysoja_041246,
glysoja_041257, glysoja_041326, glysoja_041419, glysoja_041425, glysoja_041435, glysoja_041560, glysoja_041564, glysoja_041576, glysoja_041657, glysoja_041674, glysoja_041683, glysoja_041702, glysoja_041739, glysoja_041750, glysoja_041781, glysoja_041784, glysoja_041815, glysoja_041838, glysoja_041865, glysoja_041928, glysoja_041945, glysoja_041964, glysoja_041991, glysoja_042044, glysoja_042047,
glysoja_042181, glysoja_042243, glysoja_042254, glysoja_042296, glysoja_042319, glysoja_042322, glysoja_042326, glysoja_042337, glysoja_042362, glysoja_042372, glysoja_042415, glysoja_042420, glysoja_042454, glysoja_042486, glysoja_042505, glysoja_042508, glysoja_042555, glysoja_042610, glysoja_042679, glysoja_042694, glysoja_042818, glysoja_042821, glysoja_042876, glysoja_042887, glysoja_042908,
glysoja_042913, glysoja_042938, glysoja_042982, glysoja_042988, glysoja_043074, glysoja_043098, glysoja_043107, glysoja_043114, glysoja_043142, glysoja_043199, glysoja_043221, glysoja_043281, glysoja_043340, glysoja_043365, glysoja_043438, glysoja_043446, glysoja_043464, glysoja_043488, glysoja_043496, glysoja_043505, glysoja_043525, glysoja_043574, glysoja_043580, glysoja_043643, glysoja_043649,
glysoja_043739, glysoja_043753, glysoja_043756, glysoja_043822, glysoja_043893, glysoja_043918, glysoja_044067, glysoja_044138, glysoja_044147, glysoja_044193, glysoja_044292, glysoja_044324, glysoja_044421, glysoja_044437, glysoja_044445, glysoja_044470, glysoja_044471, glysoja_044530, glysoja_044541, glysoja_044599, glysoja_044640, glysoja_044667, glysoja_044675, glysoja_044712, glysoja_044739,
glysoja_044743, glysoja_044785, glysoja_044795, glysoja_044944, glysoja_044950, glysoja_044967, glysoja_045004, glysoja_045081, glysoja_045085, glysoja_045119, glysoja_045148, glysoja_045156, glysoja_045172, glysoja_045188, glysoja_045197, glysoja_045209, glysoja_045235, glysoja_045263, glysoja_045264, glysoja_045337, glysoja_045374, glysoja_045432, glysoja_045450, glysoja_045451, glysoja_045502,
glysoja_045507, glysoja_045558, glysoja_045626, glysoja_045632, glysoja_045656, glysoja_045657, glysoja_045668, glysoja_045747, glysoja_045831, glysoja_045850, glysoja_045867, glysoja_045869, glysoja_046058, glysoja_046061, glysoja_046062, glysoja_046093, glysoja_046208, glysoja_046293, glysoja_046324, glysoja_046385, glysoja_046389, glysoja_046443, glysoja_046459, glysoja_046490, glysoja_046494,
glysoja_046504, glysoja_046516, glysoja_046542, glysoja_046555, glysoja_046560, glysoja_046640, glysoja_046684, glysoja_046702, glysoja_046729, glysoja_046746, glysoja_046771, glysoja_046799, glysoja_046802, glysoja_046856, glysoja_046930, glysoja_046943, glysoja_046953, glysoja_047006, glysoja_047030, glysoja_047047, glysoja_047149, glysoja_047171, glysoja_047231, glysoja_047237, glysoja_047269,
glysoja_047276, glysoja_047285, glysoja_047286, glysoja_047301, glysoja_047332, glysoja_047390, glysoja_047468, glysoja_047506, glysoja_047528, glysoja_047549, glysoja_047602, glysoja_047604, glysoja_047652, glysoja_047660, glysoja_047675, glysoja_047791, glysoja_047903, glysoja_047907, glysoja_047927, glysoja_047948, glysoja_047966, glysoja_047968, glysoja_048098, glysoja_048101, glysoja_048107,
glysoja_048127, glysoja_048209, glysoja_048211, glysoja_048230, glysoja_048243, glysoja_048254, glysoja_048277, glysoja_048284, glysoja_048405, glysoja_048431, glysoja_048467, glysoja_048470, glysoja_048506, glysoja_048539, glysoja_048544, glysoja_048583, glysoja_048615, glysoja_048696, glysoja_048782, glysoja_048815, glysoja_048883, glysoja_048909, glysoja_049088, glysoja_049110, glysoja_049111,
glysoja_049121, glysoja_049135, glysoja_049155, glysoja_049279, glysoja_049307, glysoja_049326, glysoja_049442, glysoja_049448, glysoja_049486, glysoja_049542, glysoja_049569, glysoja_049579, glysoja_049652, glysoja_049655, glysoja_049662, glysoja_049682, glysoja_049743, glysoja_049751, glysoja_049770, glysoja_049804, glysoja_049807, glysoja_050014, glysoja_050088, glysoja_050104, glysoja_050119,
glysoja_050174, glysoja_050183, glysoja_050203, glysoja_050219

Regulon: glysoja_042887 targets
